Organism: Cucumis sativus L.
Source: MapMan bin assignment (PLAZA 5.0)

Genes assigned to this bin (2):
- CsaV3_2G025690
- CsaV3_5G003910

MapMan bin: Protein homeostasis > proteolysis > cysteine-type peptidase activities > C13-class asparaginyl endopeptidase (Legumain)
Identifier: 19.4.1.3
Parent bin: Protein homeostasis > proteolysis > cysteine-type peptidase activities
